MapMan bin: Vesicle trafficking > ER export trafficking > protein cargo receptor activities > membrane protein cargo receptor (CNIH)
Species: Beta vulgaris
Database: MapMan bin assignment (PLAZA 5.0)
Identifier: 22.1.2.2
Parent bin: Vesicle trafficking > ER export trafficking > protein cargo receptor activities

Genes assigned to this bin (2):
- EL10Ac3g06982
- EL10Ac5g12634
